Dioxin degradation - Streptomyces viridosporus
KEGG pathway svd00621
Organism: Streptomyces viridosporus (Prokaryotes > Bacteria > Actinomycetota > Streptomyces)
Derived from the reference map by orthology, which does not show that the pathway is active here.
Class: Metabolism > Xenobiotics biodegradation and metabolism

[Reactions]
  2-Hydroxy-2,4-pentadienoate => 4-Hydroxy-2-oxopentanoate. 2-Hydroxy-2,4-pentadienoate + H2O <=> 4-Hydroxy-2-oxopentanoate (R02601, EC 4.2.1.80). Catalysed by 2-keto-4-pentenoate hydratase: CP969_00495.
  4-Hydroxy-2-oxopentanoate => Pyruvate + Acetaldehyde. Acetaldehyde + Pyruvate <=> 4-Hydroxy-2-oxopentanoate (R00750, EC 4.1.3.39). Catalysed by 4-hydroxy 2-oxovalerate aldolase: dmpG (CP969_00505).
  Acetaldehyde => Acetyl-CoA. Acetaldehyde + CoA + NAD+ <=> Acetyl-CoA + NADH + H+ (R00228, EC 1.2.1.10). Catalysed by acetaldehyde dehydrogenase: CP969_00500.
